LPS core biosynthesis in Mixta intestinalis

Class: Bacterial outer membrane biogenesis. Proteins placed by automatic annotation (unreviewed entries).

Member: ADP-glyceromanno-heptose 6-epimerase (EC 5.1.3.20). Genes: hldD (C7M51_03383, A0A6P1Q3U9)
  ADP-D-glycero-beta-D-manno-heptose = ADP-L-glycero-beta-D-manno-heptose [RHEA:17577]
Member: D-glycero-beta-D-manno-heptose-7-phosphate kinase (EC 2.7.1.167); D-glycero-beta-D-manno-heptose 1-phosphate adenylyltransferase (EC 2.7.7.70). Genes: hldE (C7M51_02761, A0A6P1Q2X3)
  D-glycero-beta-D-manno-heptose 7-phosphate + ATP = D-glycero-beta-D-manno-heptose 1,7-bisphosphate + ADP + H(+) [RHEA:27473]
  D-glycero-beta-D-manno-heptose 1-phosphate + ATP + H(+) = ADP-D-glycero-beta-D-manno-heptose + diphosphate [RHEA:27465]
Member: lipid IVA 3-deoxy-D-manno-octulosonic acid transferase (EC 2.4.99.12); (Kdo)-lipid IVA 3-deoxy-D-manno-octulosonic acid transferase (EC 2.4.99.13). Genes: waaA (C7M51_03395, A0A6P1Q4A8)
  lipid IVA (E. coli) + CMP-3-deoxy-beta-D-manno-octulosonate = alpha-Kdo-(2->6)-lipid IVA (E. coli) + CMP + H(+) [RHEA:28066]
  alpha-Kdo-(2->6)-lipid IVA (E. coli) + CMP-3-deoxy-beta-D-manno-octulosonate = alpha-Kdo-(2->4)-alpha-Kdo-(2->6)-lipid IVA (E. coli) + CMP + H(+) [RHEA:28062]
